# beta-Alanine metabolism - Styela clava (leathery sea squirt)
KEGG pathway sclv00410
Organism: Styela clava (leathery sea squirt) (Eukaryotes > Animals > other Chordates > Tunicates)
Derived from the reference map by orthology, which does not show that the pathway is active here.
Class: Metabolism > Metabolism of other amino acids

Pyrimidine degradation, uracil => beta-alanine, thymine => 3-aminoisobutanoate (module M00046, complete in this genome)
1. Uracil <=> 5,6-Dihydrouracil. 5,6-Dihydrouracil + NADP+ <=> Uracil + NADPH + H+ (R00978, EC 1.3.1.2). Catalysed by dihydropyrimidine dehydrogenase (NADP+): 120345830.
2. 5,6-Dihydrouracil <=> 3-Ureidopropionate. 5,6-Dihydrouracil + H2O <=> 3-Ureidopropionate (R02269, EC 3.5.2.2). Catalysed by dihydropyrimidinase: 120331016, 120331030.
3. 3-Ureidopropionate <=> beta-Alanine. 3-Ureidopropionate + H2O <=> beta-Alanine + CO2 + Ammonia (R00905, EC 3.5.1.6). Catalysed by beta-ureidopropionase: 120336608, 120336610.
4. New starting compound: Thymine => (R)-5,6-Dihydrothymine. (R)-5,6-Dihydrothymine + NADP+ <=> Thymine + NADPH + H+ (R01415, EC 1.3.1.2). Catalysed by dihydropyrimidine dehydrogenase (NADP+): 120345830.
5. (R)-5,6-Dihydrothymine => (R)-3-Ureidoisobutyrate. (R)-5,6-Dihydrothymine + H2O <=> (R)-3-Ureidoisobutyrate (R03055, EC 3.5.2.2). Catalysed by dihydropyrimidinase: 120331016, 120331030.
6. (R)-3-Ureidoisobutyrate => (R)-3-Amino-2-methylpropanoate. (R)-3-Ureidoisobutyrate + H2O <=> (R)-3-Amino-2-methylpropanoate + CO2 + Ammonia (R04666, EC 3.5.1.6). Catalysed by beta-ureidopropionase: 120336608, 120336610.

Malonate semialdehyde pathway, propanoyl-CoA => acetyl-CoA (module M00013, partly present)
1. Propanoyl-CoA <=> Propenoyl-CoA. Electron-transferring flavoprotein + Propanoyl-CoA <=> Reduced electron-transferring flavoprotein + Propenoyl-CoA (R04432, EC 1.3.8.1). Catalysed by butyryl-CoA dehydrogenase: 120335229. Alternatively: Propanoyl-CoA + Oxygen <=> Propenoyl-CoA + Hydrogen peroxide (R12356, EC 1.3.3.6). Catalysed by acyl-CoA oxidase: 120342778, 120344988, 120345543, 120346336.
2. Propenoyl-CoA <=> 3-Hydroxypropionyl-CoA. 3-Hydroxypropionyl-CoA <=> Propenoyl-CoA + H2O (R03045, EC 4.2.1.17). Catalysed by enoyl-CoA hydratase: 120334860; enoyl-CoA hydratase / 3-hydroxyacyl-CoA dehydrogenase / 3,2-trans-enoyl-CoA isomerase: 120345665, 120345918; enoyl-CoA hydratase / long-chain 3-hydroxyacyl-CoA dehydrogenase: 120334615.
3. 3-Hydroxypropionyl-CoA <=> 3-Hydroxypropanoate. 3-Hydroxypropanoate + CoA <=> 3-Hydroxypropionyl-CoA + H2O (R03158, EC 3.1.2.4). Catalysed by 3-hydroxyisobutyryl-CoA hydrolase: 120344649.
4. 3-Hydroxypropanoate <=> 3-Oxopropanoate. Reaction R01608. No gene is listed for this step.
5. 3-Oxopropanoate => Acetyl-CoA. 3-Oxopropanoate + CoA + NAD+ <=> Acetyl-CoA + CO2 + NADH + H+ (R00705, EC 1.2.1.18, 1.2.1.27). Catalysed by malonate-semialdehyde dehydrogenase (acetylating) / methylmalonate-semialdehyde dehydrogenase: 120325791, 120326090. Alternatively: 3-Oxopropanoate + CoA + NADP+ <=> Acetyl-CoA + CO2 + NADPH + H+ (R00706, EC 1.2.1.18). Catalysed by malonate-semialdehyde dehydrogenase (acetylating) / methylmalonate-semialdehyde dehydrogenase: 120325791, 120326090.

Further reactions
  beta-Alanine <=> 3-Oxopropanoate. beta-Alanine + 2-Oxoglutarate <=> 3-Oxopropanoate + L-Glutamate (R00908, EC 2.6.1.19). Catalysed by 4-aminobutyrate aminotransferase / (S)-3-amino-2-methylpropionate transaminase: 120339185, 120344815.
  Carnosine => beta-Alanine + L-Histidine. Carnosine + H2O <=> beta-Alanine + L-Histidine (R01166, EC 3.4.13.18). Catalysed by cytosolic nonspecific dipeptidase: 120343814, 120343815.
  L-Aspartate => beta-Alanine. L-Aspartate <=> beta-Alanine + CO2 (R00489, EC 4.1.1.11, 4.1.1.15). Catalysed by glutamate decarboxylase: 120341910; sulfinoalanine decarboxylase / aspartate 1-decarboxylase: 120341913, 120342031, 120347117.
  Malonyl-CoA => Acetyl-CoA. Malonyl-CoA <=> Acetyl-CoA + CO2 (R00233, EC 4.1.1.9). Catalysed by malonyl-CoA decarboxylase: 120329686.
  Spermine => Spermidine + 3-Aminopropanal. Spermine + Oxygen + H2O <=> Spermidine + 3-Aminopropanal + Hydrogen peroxide (R09076, EC 1.5.3.16). Catalysed by spermine oxidase: 120332392, 120332393, 120332702, 120333082, 120333086, 120333087, 120333202, 120333250.
  3-Aminopropanal => beta-Alanine. 3-Aminopropanal + NAD+ + H2O <=> beta-Alanine + NADH + H+ (R00904, EC 1.2.1.3, 1.2.1.5). Catalysed by aldehyde dehydrogenase (NAD+): 120328118, 120335476, 120336551, 120338977, 120340207, 120340208, 120342096; aldehyde dehydrogenase (NAD(P)+): 120326718; aldehyde dehydrogenase family 9 member A1: 120327504; aldehyde dehydrogenase family 7 member A1: 120348317.
  4-Aminobutyraldehyde => 4-Aminobutanoate. 4-Aminobutyraldehyde + NAD+ + H2O <=> 4-Aminobutanoate + NADH + H+ (R02549, EC 1.2.1.3). Catalysed by aldehyde dehydrogenase (NAD+): 120328118, 120335476, 120336551, 120338977, 120340207, 120340208, 120342096; aldehyde dehydrogenase family 9 member A1: 120327504; aldehyde dehydrogenase family 7 member A1: 120348317.

Modules complete in this genome
  Pyrimidine degradation, uracil => beta-alanine, thymine => 3-aminoisobutanoate (M00046)
